# Aminobenzoate degradation - Pediococcus damnosus
KEGG pathway pdm00627
Organism: Pediococcus damnosus (Prokaryotes > Bacteria > Bacilli > Pediococcus)
The steps and any description are KEGG's general ones. This genome's genes are matched to them by orthology.
Only part of this genome's gene assignments is listed here.
Class: Metabolism > Xenobiotics biodegradation and metabolism

## Reactions
  Benzoyl phosphate => Benzoate. Benzoyl phosphate + H2O <=> Benzoate + Orthophosphate (R01421, EC 3.6.1.7). Catalysed by acylphosphatase: ADU72_1947.
  Gallate => 1,2,3-Trihydroxybenzene. Gallate <=> 1,2,3-Trihydroxybenzene + CO2 (R03247, EC 4.1.1.59). Catalysed by gallate decarboxylase subunit C: ADU72_1317.
